One subsystem of Path2Models BMID000000140718, a genome-scale metabolic model of Acidovorax citrulli (strain AAC00-1): 3 reactions and 3 genes.
The model assigns no subsystems; reactions are grouped by the KEGG pathway of their KEGG reaction, so a group may be only a fragment of its pathway. Arrows are two-way because the pipeline did not curate directions.

1. 5-fluoromuconolactone lactonohydrolase, EC 3.1.1.45
   H2O + 5-Fluoromuconolactone ⇌ 2 H(+) + maleylacetate + fluoride  (intracellular)
   Genes: Aave_0321 or Aave_1943
   KEGG R08120

2. 4-fluoromuconolactone lactonohydrolase, EC 3.1.1.45
   H2O + 4-Fluoromuconolactone ⇌ 2 H(+) + maleylacetate + fluoride  (intracellular)
   Genes: Aave_0321 or Aave_1943
   KEGG R08121

3. 4-fluoromuconolactone lyase (decyclizing), EC 5.5.1.1
   H(+) + 3-Fluoro-cis,cis-muconate ⇌ 4-Fluoromuconolactone  (intracellular)
   Genes: Aave_0199
   KEGG R08116

Subsystem: Fluorobenzoate degradation